# Flagellar assembly - Niallia sp. Man26
KEGG pathway nil02040
Organism: Niallia sp. Man26 (Prokaryotes > Bacteria > Bacilli > Niallia)
The steps and any description are KEGG's general ones. This genome's genes are matched to them by orthology.
Only part of this genome's gene assignments is listed here.
Class: Cellular Processes > Cell motility

[Genes]
flgB (L8T27_007085): flagellar basal-body rod protein FlgB [K02387]
flgC (L8T27_007090): flagellar basal-body rod protein FlgC [K02388]
flgD (L8T27_007135): flagellar basal-body rod modification protein FlgD [K02389]
flgG (L8T27_007145): flagellar hook protein FlgE [K02390]
flgK (L8T27_016880): flagellar hook-associated protein 1 [K02396]
flgL (L8T27_016875): flagellar hook-associated protein 3 FlgL [K02397]
flgM (L8T27_016890): negative regulator of flagellin synthesis FlgM [K02398]
flhA (L8T27_007200): flagellar biosynthesis protein FlhA [K02400]
flhB (L8T27_007195): flagellar biosynthesis protein FlhB [K02401]
fliE (L8T27_007095): flagellar hook-basal body complex protein FliE [K02408]
fliF (L8T27_007100): flagellar M-ring protein FliF [K02409]
fliG (L8T27_007105): flagellar motor switch protein FliG [K02410]
fliH (L8T27_007110): flagellar assembly protein FliH [K02411]
fliI (L8T27_007115): flagellum-specific ATP synthase [K02412; EC 7.4.2.8]
fliJ (L8T27_007120): flagellar protein FliJ [K02413]
fliL (L8T27_007155): flagellar protein FliL [K02415]
fliM (L8T27_007160): flagellar motor switch protein FliM [K02416]
fliY (L8T27_007165): flagellar motor switch protein FliN [K02417]
fliP (L8T27_007180): flagellar biosynthesis protein FliP [K02419]
fliQ (L8T27_007185): flagellar biosynthesis protein FliQ [K02420]
fliR (L8T27_007190): flagellar biosynthesis protein FliR [K02421]
fliS (L8T27_016805): flagellar secretion chaperone FliS [K02422]
motA (L8T27_002620): chemotaxis protein MotA [K02556]
motB (L8T27_002625): chemotaxis protein MotB [K02557]
rpoD (L8T27_013485): RNA polymerase primary sigma factor [K03086]
rpoN (L8T27_025605): RNA polymerase sigma-54 factor [K03092]
